Pathway: Starch and sucrose metabolism - Janibacter melonis
KEGG pathway jme00500
Organism: Janibacter melonis (Prokaryotes > Bacteria > Actinomycetota > Janibacter)
Derived from the reference map by orthology, which does not show that the pathway is active here.
Class: Metabolism > Carbohydrate metabolism

Trehalose biosynthesis, D-glucose-1P => trehalose (module M00565, partly present):
1) D-Glucose 1-phosphate => ADP-glucose. ATP + D-Glucose 1-phosphate <=> Diphosphate + ADP-glucose (R00948, EC 2.7.7.27). Catalysed by glucose-1-phosphate adenylyltransferase: glgC (EEW87_007205), EEW87_16950.
2) ADP-glucose => Amylose. Reaction R02421. No gene is listed for this step.
3) Amylose <=> Starch (R02110, EC 2.4.1.18). Catalysed by 1,4-alpha-glucan branching enzyme: glgB (EEW87_010435).
4) Starch => Maltodextrin. Starch + n H2O <=> (n+1) Maltodextrin (R11261, EC 3.2.1.68). Catalysed by isoamylase: glgX (EEW87_004915), glgX (EEW87_010410).
5) Maltodextrin <=> 1-alpha-D-[(1->4)-alpha-D-Glucosyl](n-1)-alpha-D-glucopyranoside. Reaction R01824. No gene is listed for this step.
6) 1-alpha-D-[(1->4)-alpha-D-Glucosyl](n-1)-alpha-D-glucopyranoside => alpha,alpha-Trehalose. 1-alpha-D-[(1->4)-alpha-D-Glucosyl](n-1)-alpha-D-glucopyranoside + H2O <=> alpha,alpha-Trehalose + Maltodextrin (R11256, EC 3.2.1.141). Catalysed by maltooligosyltrehalose trehalohydrolase: treZ (EEW87_008755).

Glycogen degradation, glycogen => glucose-6P (module M00855, partly present):
1) Starch => D-Glucose 1-phosphate. Starch + Orthophosphate <=> Amylose + D-Glucose 1-phosphate (R02111, EC 2.4.1.1). Catalysed by glycogen phosphorylase: glgP (EEW87_010420); 4-alpha-glucanotransferase: malQ (EEW87_011495).
2) D-Glucose 1-phosphate <=> D-Glucose 6-phosphate (R08639, EC 5.4.2.2). Catalysed by phosphoglucomutase: EEW87_001150.

Further reactions:
  D-Glucose 1-phosphate => UDP-glucose. UTP + D-Glucose 1-phosphate <=> Diphosphate + UDP-glucose (R00289, EC 2.7.7.9). Catalysed by UTP--glucose-1-phosphate uridylyltransferase: EEW87_012670.
  D-Glucose => D-Glucose 6-phosphate. ATP + D-Glucose <=> ADP + D-Glucose 6-phosphate (R00299, EC 2.7.1.2). Catalysed by glucokinase: EEW87_000405, EEW87_008520, EEW87_008525.
  D-Glucose 6-phosphate <=> D-Fructose 6-phosphate (R00771, EC 5.3.1.9). Catalysed by glucose-6-phosphate isomerase: EEW87_007030.
  UDP-glucose + D-Glucose 6-phosphate => alpha,alpha'-Trehalose 6-phosphate. UDP-glucose + alpha-D-Glucose 6-phosphate <=> UDP + alpha,alpha'-Trehalose 6-phosphate (R02737, EC 2.4.1.15). Catalysed by trehalose 6-phosphate synthase: EEW87_013400.
  alpha,alpha'-Trehalose 6-phosphate => alpha,alpha-Trehalose. alpha,alpha'-Trehalose 6-phosphate + H2O <=> alpha,alpha-Trehalose + Orthophosphate (R02778, EC 3.1.3.12). Catalysed by trehalose 6-phosphate phosphatase: otsB (EEW87_013405).
  D-Glucose 1-phosphate + ADP-glucose => alpha-Maltose 1-phosphate. ADP-glucose + D-Glucose 1-phosphate <=> ADP + alpha-Maltose 1-phosphate (R11530, EC 2.4.1.342). Catalysed by alpha-maltose-1-phosphate synthase: glgA (EEW87_007210).
  alpha-Maltose 1-phosphate => Amylose. alpha-Maltose 1-phosphate + Amylose(n) <=> Orthophosphate + Amylose(n+2) (R09994, EC 2.4.99.16). Catalysed by starch synthase (maltosyl-transferring): EEW87_010425.
  Cellobiose => D-Glucose. Cellobiose + H2O <=> 2 D-Glucose (R00306, EC 3.2.1.21). Catalysed by beta-glucosidase: EEW87_011650.
  6-Phospho-beta-D-glucosyl-(1,4)-D-glucose => D-Glucose 6-phosphate + D-Glucose. 6-Phospho-beta-D-glucosyl-(1,4)-D-glucose + H2O <=> D-Glucose + D-Glucose 6-phosphate (R00839, EC 3.2.1.86). Catalysed by 6-phospho-beta-glucosidase: EEW87_001375.
  Cellodextrin => Cellobiose + D-Glucose. Cellodextrin + (n-2) H2O <=> (n-2) D-Glucose + Cellobiose (R02887, EC 3.2.1.21). Catalysed by beta-glucosidase: EEW87_011650.
  Maltose => D-Glucose. Maltose + H2O <=> 2 D-Glucose (R00028, EC 3.2.1.20). Catalysed by alpha-glucosidase: EEW87_004965.
  Maltose => D-Glucose + Amylose. Amylose + n D-Glucose <=> n Maltose (R05196, EC 2.4.1.25). Catalysed by 4-alpha-glucanotransferase: malQ.
  Maltose => alpha-Maltose 1-phosphate. ATP + Maltose <=> ADP + alpha-Maltose 1-phosphate (R09945, EC 2.7.1.175). Catalysed by maltokinase: EEW87_16685.
  Sucrose => D-Glucose + D-Fructose. Sucrose + H2O <=> D-Fructose + D-Glucose (R00801, EC 3.2.1.20). Catalysed by alpha-glucosidase: EEW87_004965.
  D-Fructose => D-Fructose 6-phosphate. ATP + D-Fructose <=> ADP + D-Fructose 6-phosphate (R00760, EC 2.7.1.4). Catalysed by fructokinase: EEW87_011630.
  beta-D-Glucoside => D-Glucose. beta-D-Glucoside + H2O <=> D-Glucose + ROH (R03527, EC 3.2.1.21). Catalysed by beta-glucosidase: EEW87_011650.
